Fatty acid beta-oxidation in Thermaerobacillus caldiproteolyticus

Class: Lipid metabolism. Proteins placed by automatic annotation (unreviewed entries).

Member: 3-hydroxyacyl-CoA dehydrogenase (EC 1.1.1.35). Genes: HNR31_002462 (A0A7V9Z7U6)
  a (3S)-3-hydroxyacyl-CoA + NAD(+) = a 3-oxoacyl-CoA + NADH + H(+) [RHEA:22432]
